# Chloroalkane and chloroalkene degradation - Schaalia odontolytica
KEGG pathway soo00625
Organism: Schaalia odontolytica (Prokaryotes > Bacteria > Actinomycetota > Schaalia)
Genes are placed on KEGG's reference pathway by orthology. The organism may not use every step.
Class: Metabolism > Xenobiotics biodegradation and metabolism

[Reactions]
  1,2-Dichloroethane => 2-Chloroethanol. 1,2-Dichloroethane + H2O <=> 2-Chloroethanol + Hydrochloric acid (R05284, EC 3.8.1.5). Catalysed by haloalkane dehalogenase: FBF35_01020.
  trans-1,3-Dichloropropene => trans-3-Chloro-2-propene-1-ol. trans-1,3-Dichloropropene + H2O <=> trans-3-Chloro-2-propene-1-ol + Hydrochloric acid (R05367, EC 3.8.1.5). Catalysed by haloalkane dehalogenase: FBF35_01020.
  cis-1,3-Dichloropropene => cis-3-Chloro-2-propene-1-ol. cis-1,3-Dichloropropene + H2O <=> cis-3-Chloro-2-propene-1-ol + Hydrochloric acid (R05368, EC 3.8.1.5). Catalysed by haloalkane dehalogenase: FBF35_01020.
